Organism: Faecalibacter bovis ZY171143, genome GCF_017948305.1 (Bacteroidota); 19 of 26 orthologous groups of one pathway present.

- AlaS, Alanyl-tRNA synthetase (COG0013; EC 6.1.1.7): J9309_RS06530 (WP_230477782.1, 869 aa)
  tRNA(Ala) + L-alanine + ATP = L-alanyl-tRNA(Ala) + AMP + diphosphate
- AsnS, Aspartyl/asparaginyl-tRNA synthetase (COG0017; EC 6.1.1.22): J9309_RS10640 (WP_230475859.1, 482 aa)
  tRNA(Asn) + L-asparagine + ATP = L-asparaginyl-tRNA(Asn) + AMP + diphosphate + H(+)
- ArgS, Arginyl-tRNA synthetase (COG0018; EC 6.1.1.19): J9309_RS10705 (WP_230475871.1, 590 aa)
  tRNA(Arg) + L-arginine + ATP = L-arginyl-tRNA(Arg) + AMP + diphosphate
- AspS, Aspartyl-tRNA synthetase (COG0173; EC 6.1.1.12): J9309_RS13540 (WP_230476414.1, 586 aa)
  tRNA(Asp) + L-aspartate + ATP = L-aspartyl-tRNA(Asp) + AMP + diphosphate
- CysS, Cysteinyl-tRNA synthetase (COG0215; EC 6.1.1.16): J9309_RS03330 (WP_230477028.1, 491 aa)
  tRNA(Cys) + L-cysteine + ATP = L-cysteinyl-tRNA(Cys) + AMP + diphosphate
- GRS1, Glycyl-tRNA synthetase (COG0423; EC 6.1.1.14): J9309_RS00455 (WP_230476502.1, 511 aa)
  tRNA(Gly) + glycine + ATP = glycyl-tRNA(Gly) + AMP + diphosphate
- HisS, Histidyl-tRNA synthetase (COG0124; EC 6.1.1.21): J9309_RS03705 (WP_230477163.1, 456 aa)
  tRNA(His) + L-histidine + ATP = L-histidyl-tRNA(His) + AMP + diphosphate + H(+)
- IleS, Isoleucyl-tRNA synthetase (COG0060; EC 6.1.1.5): J9309_RS01850 (WP_230476750.1, 1135 aa)
  tRNA(Ile) + L-isoleucine + ATP = L-isoleucyl-tRNA(Ile) + AMP + diphosphate
- LeuS, Leucyl-tRNA synthetase (COG0495; EC 6.1.1.4): J9309_RS05430 (WP_230477519.1, 997 aa)
  tRNA(Leu) + L-leucine + ATP = L-leucyl-tRNA(Leu) + AMP + diphosphate
- LysU, Lysyl-tRNA synthetase (class II) (COG1190; EC 6.1.1.6): J9309_RS10400 (WP_230475813.1, 566 aa)
  tRNA(Lys) + L-lysine + ATP = L-lysyl-tRNA(Lys) + AMP + diphosphate
- MetG, Methionyl-tRNA synthetase (COG0143; EC 6.1.1.10): J9309_RS05255 (WP_230477486.1, 678 aa)
  tRNA(Met) + L-methionine + ATP = L-methionyl-tRNA(Met) + AMP + diphosphate
- PheS, Phenylalanyl-tRNA synthetase alpha subunit (COG0016; EC 6.1.1.20): J9309_RS05200 (WP_230477477.1, 339 aa)
  tRNA(Phe) + L-phenylalanine + ATP = L-phenylalanyl-tRNA(Phe) + AMP + diphosphate + H(+)
- PheT, Phenylalanyl-tRNA synthetase beta subunit (COG0072; EC 6.1.1.20): J9309_RS07705 (WP_230475320.1, 804 aa)
  tRNA(Phe) + L-phenylalanine + ATP = L-phenylalanyl-tRNA(Phe) + AMP + diphosphate + H(+)
- ProS, Prolyl-tRNA synthetase (COG0442; EC 6.1.1.15): J9309_RS02670 (WP_230476897.1, 492 aa)
  tRNA(Pro) + L-proline + ATP = L-prolyl-tRNA(Pro) + AMP + diphosphate
- SerS, Seryl-tRNA synthetase (COG0172; EC 6.1.1.11): J9309_RS04445 (WP_230477340.1, 422 aa)
  (1) tRNA(Ser) + L-serine + ATP = L-seryl-tRNA(Ser) + AMP + diphosphate + H(+). (2) tRNA(Sec) + L-serine + ATP = L-seryl-tRNA(Sec) + AMP + diphosphate + H(+)
- TrpS, Tryptophanyl-tRNA synthetase (COG0180; EC 6.1.1.2): J9309_RS00075 (WP_230476435.1, 324 aa)
  tRNA(Trp) + L-tryptophan + ATP = L-tryptophyl-tRNA(Trp) + AMP + diphosphate + H(+)
- TyrS, Tyrosyl-tRNA synthetase (COG0162; EC 6.1.1.1): J9309_RS03820 (WP_230477185.1, 431 aa)
  tRNA(Tyr) + L-tyrosine + ATP = L-tyrosyl-tRNA(Tyr) + AMP + diphosphate + H(+)
- ThrS, Threonyl-tRNA synthetase (COG0441; EC 6.1.1.3): J9309_RS06185 (WP_230477678.1, 640 aa)
  tRNA(Thr) + L-threonine + ATP = L-threonyl-tRNA(Thr) + AMP + diphosphate + H(+)
- ValS, Valyl-tRNA synthetase (COG0525; EC 6.1.1.9): J9309_RS11540 (WP_230476033.1, 873 aa)
  tRNA(Val) + L-valine + ATP = L-valyl-tRNA(Val) + AMP + diphosphate
Not found in this genome: GatA (COG0154), GatB (COG0064), GatC (COG0721), GlyS (COG0751), GlyQ (COG0752), LysS (COG1384), SepRS (COG2024)

Pathway or system: Aminoacyl-tRNA synthetases.
